C5-Branched dibasic acid metabolism in Torulaspora delbrueckii
Subsystem of Path2Models BMID000000142483, a genome-scale metabolic model of Torulaspora delbrueckii. It holds 2 reactions and 3 genes.
The model assigns no subsystems; reactions are grouped by the KEGG pathway of their KEGG reaction, so a group may be only a fragment of its pathway. Arrows are two-way because the pipeline did not curate directions.

1. pyruvate:pyruvate acetaldehydetransferase (decarboxylating), EC 2.2.1.6, 4.1.3.18
   H(+) + 2 pyruvate ⇌ CO(2) + 2-acetyllactate  (intracellular)
   Genes: ILV2 or ILV6

2. (2R,3S)-3-methylmalate:NAD+ oxidoreductase, EC 1.1.1.85, 1.1.1.n5
   NADH(2-) + CO(2) + 2-oxobutanoate ⇌ D-erythro-3-methylmalate(2-) + NAD(+)  (intracellular)
   Genes: LEU2